RNA polymerase - Fructilactobacillus myrtifloralis
KEGG pathway fmt03020
Organism: Fructilactobacillus myrtifloralis (Prokaryotes > Bacteria > Bacilli > Fructilactobacillus)
Projected from a reference pathway through KEGG orthologs, so not all of it need apply to this organism.
Only part of this genome's gene assignments is listed here.
Class: Genetic Information Processing > Transcription

Genes:
rpoC (M3M35_03150): DNA-directed RNA polymerase subunit beta' [K03046; EC 2.7.7.6]
rpoE (M3M35_06105): DNA-directed RNA polymerase subunit delta [K03048]
rpoZ (M3M35_01090): DNA-directed RNA polymerase subunit omega [K03060; EC 2.7.7.6]
